A KEGG organism pathway
Organism: Mycobacterium kokjensenii (Prokaryotes > Bacteria > Actinomycetota > Mycolicibacter)
Derived from the reference map by orthology, which does not show that the pathway is active here.
Only part of this genome's gene assignments is listed here.

## Reactions
  Malonyl-CoA => 6-Methylsalicylate. Acetyl-CoA + 3 Malonyl-CoA + NADPH + H+ <=> 6-Methylsalicylate + 4 CoA + 3 CO2 + NADP+ + H2O (R07253, EC 2.3.1.165). Catalysed by 6-methylsalicylic acid synthase: MU0083_001353.

This pathway is Biosynthesis of enediyne antibiotics - Mycobacterium kokjensenii.
KEGG pathway mkk01059
Class: Metabolism > Metabolism of terpenoids and polyketides
